Organism: Sphingomonas populi. Proteins placed by automatic annotation (unreviewed entries).

Member: enoyl-[acyl-carrier-protein] reductase (NADH) (EC 1.3.1.9). Genes: fabI (EWE75_05915, A0A4Q6XXI0)
  a 2,3-saturated acyl-[ACP] + NAD(+) = a (2E)-enoyl-[ACP] + NADH + H(+) [RHEA:10240]
Member: beta-ketoacyl-[acyl-carrier-protein] synthase III (EC 2.3.1.180). Genes: fabH (EWE75_16650, A0A4Q6XS72)
  malonyl-[ACP] + acetyl-CoA + H(+) = 3-oxobutanoyl-[ACP] + CO2 + CoA [RHEA:12080]
Member: 3-oxoacyl-[acyl-carrier-protein] reductase (EC 1.1.1.100). Genes: fabG (EWE75_00960, A0A4Q6Y9V9)
  a (3R)-hydroxyacyl-[ACP] + NADP(+) = a 3-oxoacyl-[ACP] + NADPH + H(+) [RHEA:17397]
Member: beta-ketoacyl-[acyl-carrier-protein] synthase I (EC 2.3.1.41); beta-ketoacyl-[acyl-carrier-protein] synthase II (EC 2.3.1.179). Genes: fabF (EWE75_00950, A0A4Q6Y9G2)
  a fatty acyl-[ACP] + malonyl-[ACP] + H(+) = a 3-oxoacyl-[ACP] + holo-[ACP] + CO2 [RHEA:22836]
  (9Z)-hexadecenoyl-[ACP] + malonyl-[ACP] + H(+) = 3-oxo-(11Z)-octadecenoyl-[ACP] + holo-[ACP] + CO2 [RHEA:55040]
Other members. Genes: accB (EWE75_20480, A0A4Q6XLD7), acpP (EWE75_00955, A0A4V2DDX0)

Pathway: fatty acid biosynthesis (lipid metabolism) in Sphingomonas populi.
